RNA Pol II CTD phosphorylation and interaction with CE

Organism: Rattus norvegicus
Source: Reactome R-RNO-77075

Inferred computationally, by protein orthology, from the curated human pathway; names of forms and residue numbers follow that pathway's proteins.

Part of: RNA Polymerase II Transcription

Steps in order:

Reaction 1: Extrusion of 5'-end of 30 nt long transcript through the pore in Pol II complex
Inputs: Pol II transcription complex containing extruded transcript to +30
Outputs: Pol II transcription complex containing extruded transcript to +30
Compartment: nucleoplasm
Where:
  Pol II transcription complex containing extruded transcript to +30 = complex of RNA Polymerase II (unphosphorylated):TFIIF complex, template DNA:30 nt transcript hybrid, TFIIH
  RNA Polymerase II (unphosphorylated):TFIIF complex = complex of RNA Polymerase II holoenzyme complex (unphosphorylated), TFIIF
  RNA Polymerase II holoenzyme complex (unphosphorylated) = complex of Ghost homologue of POLR2K, POLR2E, POLR2B, POLR2C, POLR2I, A0A8I6A2X2, M0RBH0, POLR2J, POLR2G, POLR2H, POLR2A, POLR2F
  TFIIF = complex of GTF2F1, GTF2F2
  TFIIH = complex of CAK, GTF2H3, Ghost homologue of GTF2H4, ERCC3, GTF2H5, ERCC2, GTF2H1, GTF2H2
  CAK = complex of MNAT1, CDK7, CCNH
PMID: 19941815
Follows, from another pathway: Addition of nucleotides between position +11 and +30 (in RNA Polymerase II Promoter Escape)
Next: step 2

Reaction 2: Phosphorylation (Ser5) of RNA pol II CTD
Inputs: 13 ATP + Pol II transcription complex containing extruded transcript to +30
Outputs: Pol II transcription complex with (ser5) phosphorylated CTD containing extruded transcript to +30 + 13 ADP
Compartment: nucleoplasm
Catalyst: Pol II transcription complex containing extruded transcript to +30, protein serine/threonine kinase activity (active unit: CDK7) (EC 2.7.11.-)
Where:
  Pol II transcription complex with (ser5) phosphorylated CTD containing extruded transcript to +30 = complex of template DNA:30 nt transcript hybrid, RNA polymerase II (phosphorylated):TFIIF complex, TFIIH
  RNA polymerase II (phosphorylated):TFIIF complex = complex of TFIIF, RNA Polymerase II holoenzyme complex (phosphorylated)
  RNA Polymerase II holoenzyme complex (phosphorylated) = complex of Ghost homologue of POLR2K, phospho-Polr2a {O-phospho-L-serine at 1843, O-phospho-L-serine at 1850, O-phospho-L-serine at 1857, O-phospho-L-serine at 1864, O-phospho-L-serine at 1871, O-phospho-L-serine at 1878, O-phospho-L-serine at 1892, O-phospho-L-serine at 1899, O-phospho-L-serine at 1906, O-phospho-L-serine at 1913, O-phospho-L-serine at 1920, O-phospho-L-serine at 1927, O-phospho-L-serine at 1934}, POLR2E, POLR2B, POLR2C, POLR2I, A0A8I6A2X2, M0RBH0, POLR2J, POLR2G, POLR2H, POLR2F
PMID: 19941815
Next: step 3

Reaction 3: RNA Polymerase II CTD (phosphorylated) binds to CE
Inputs: RNGTT + Pol II transcription complex with (ser5) phosphorylated CTD containing extruded transcript to +30
Outputs: RNA Pol II with phosphorylated CTD: CE complex
Compartment: nucleoplasm
Where:
  RNA Pol II with phosphorylated CTD: CE complex = complex of RNGTT, template DNA:30 nt transcript hybrid, RNA polymerase II (phosphorylated):TFIIF complex, TFIIH
PMID: 24354960
Next: step 4

Reaction 4: Activation of GT
Inputs: RNA Pol II with phosphorylated CTD: CE complex
Outputs: RNA Pol II with phosphorylated CTD: CE complex
Compartment: nucleoplasm
PMID: 24354960
Next: step 5

Reaction 5: SPT5 subunit of Pol II binds the RNA triphosphatase (RTP)
Inputs: RNMT + RNA Pol II with phosphorylated CTD: CE complex + p-SUPT5H homologue A0A8I5ZQE4
Outputs: CE:Pol II CTD:Spt5 complex
Compartment: nucleoplasm
Where:
  p-SUPT5H homologue A0A8I5ZQE4: with phosphorylated residue
  CE:Pol II CTD:Spt5 complex = complex of RNMT, RNGTT, template DNA:30 nt transcript hybrid, p-SUPT5H homologue A0A8I5ZQE4, RNA polymerase II (phosphorylated):TFIIF complex, TFIIH
PMID: 24354960
Leads on, in another pathway, to: Capping complex formation (in mRNA Capping)

Genes (25): A0A8I5ZQE4, A0A8I6A2X2, Ccnh, Cdk7, Ercc2, Ercc3, Gtf2f1, Gtf2f2, Gtf2h1, Gtf2h2, Gtf2h3, Gtf2h5, M0RBH0, Mnat1, Polr2a, Polr2b, Polr2c, Polr2e, Polr2f, Polr2g, Polr2h, Polr2i, Polr2j, Rngtt, Rnmt